Organism: Rubricoccus marinus. Proteins placed by automatic annotation (unreviewed entries).

Sub-pathway: L-serine from 3-phospho-D-glycerate
Step 1 of 3: phosphoglycerate dehydrogenase (EC 1.1.1.95); 2-oxoglutarate reductase (EC 1.1.1.399). Genes: BSZ36_12025 (A0A259U0U8)
  (2R)-3-phosphoglycerate + NAD(+) = 3-phosphooxypyruvate + NADH + H(+) [RHEA:12641]
  (R)-2-hydroxyglutarate + NAD(+) = 2-oxoglutarate + NADH + H(+) [RHEA:49612]
Step 2 of 3: phosphoserine transaminase (EC 2.6.1.52). Genes: serC (BSZ36_11400, A0A259U135)
  O-phospho-L-serine + 2-oxoglutarate = 3-phosphooxypyruvate + L-glutamate [RHEA:14329]
  4-(phosphooxy)-L-threonine + 2-oxoglutarate = (R)-3-hydroxy-2-oxo-4-phosphooxybutanoate + L-glutamate [RHEA:16573]

Pathway: L-serine biosynthesis (amino-acid biosynthesis) in Rubricoccus marinus.
